Propanoate metabolism - Mycolicibacterium gadium
KEGG pathway mgad00640
Organism: Mycolicibacterium gadium (Prokaryotes > Bacteria > Actinomycetota > Mycolicibacterium)
Projected from a reference pathway through KEGG orthologs, so not all of it need apply to this organism.
Class: Metabolism > Carbohydrate metabolism

Propanoyl-CoA metabolism, propanoyl-CoA => succinyl-CoA (module M00741, complete in this genome)
Step 1: Propanoyl-CoA => (S)-Methylmalonyl-CoA. ATP + Propanoyl-CoA + HCO3- <=> ADP + Orthophosphate + (S)-Methylmalonyl-CoA (R01859, EC 6.4.1.3). Catalysed by propionyl-CoA carboxylase beta subunit: MGAD_25400; acetyl-CoA/propionyl-CoA/long-chain acyl-CoA carboxylase, biotin carboxylase, biotin carboxyl carrier protein: MGAD_25460; acetyl-CoA/propionyl-CoA carboxylase carboxyl transferase subunit: MGAD_02930; acyl-CoA carboxylase epsilon subunit: MGAD_25410.
Step 2: (S)-Methylmalonyl-CoA <=> (R)-Methylmalonyl-CoA. (R)-Methylmalonyl-CoA <=> (S)-Methylmalonyl-CoA (R02765, EC 5.1.99.1). Catalysed by methylmalonyl-CoA/ethylmalonyl-CoA epimerase: mce (MGAD_55570).
Step 3: (R)-Methylmalonyl-CoA <=> Succinyl-CoA (R00833, EC 5.4.99.2). Catalysed by methylmalonyl-CoA mutase: MGAD_11600, mutA (MGAD_11610); methylmalonyl-CoA mutase, N-terminal domain: MGAD_56030; methylmalonyl-CoA mutase, C-terminal domain: MGAD_56040.

Further reactions
- Propanoyl-CoA <=> Propenoyl-CoA. Propanoyl-CoA + Oxygen <=> Propenoyl-CoA + Hydrogen peroxide (R12356, EC 1.3.3.6). Catalysed by acyl-CoA oxidase: MGAD_01900.
- Propenoyl-CoA <=> 3-Hydroxypropionyl-CoA. 3-Hydroxypropionyl-CoA <=> Propenoyl-CoA + H2O (R03045, EC 4.2.1.17). Catalysed by enoyl-CoA hydratase: MGAD_30010, MGAD_57940, MGAD_11810, echA17 (MGAD_18800); 3-hydroxyacyl-CoA dehydrogenase / enoyl-CoA hydratase / 3-hydroxybutyryl-CoA epimerase: MGAD_35040.
- 3-Oxopropanoate => Acetyl-CoA. 3-Oxopropanoate + CoA + NAD+ <=> Acetyl-CoA + CO2 + NADH + H+ (R00705, EC 1.2.1.18, 1.2.1.27). Catalysed by malonate-semialdehyde dehydrogenase (acetylating) / methylmalonate-semialdehyde dehydrogenase: mmsA_1 (MGAD_27370), mmsA_2 (MGAD_58570).
- 3-Oxopropanoate => Acetyl-CoA. 3-Oxopropanoate + CoA + NADP+ <=> Acetyl-CoA + CO2 + NADPH + H+ (R00706, EC 1.2.1.18). Catalysed by malonate-semialdehyde dehydrogenase (acetylating) / methylmalonate-semialdehyde dehydrogenase: mmsA_1, mmsA_2.
- Propanoyl-CoA <=> Propionyladenylate. Propionyladenylate + CoA <=> AMP + Propanoyl-CoA (R00926, EC 6.2.1.1, 6.2.1.17). Catalysed by acetyl-CoA synthetase: acsA (MGAD_22500), MGAD_38600; propionyl-CoA synthetase: MGAD_30590.
- Propionyladenylate <=> Propanoate. ATP + Propanoate <=> Diphosphate + Propionyladenylate (R01354, EC 6.2.1.1, 6.2.1.17). Catalysed by acetyl-CoA synthetase: acsA, MGAD_38600; propionyl-CoA synthetase: MGAD_30590.
- Propanoyl phosphate <=> Propanoyl-CoA. Propanoyl-CoA + Orthophosphate <=> Propanoyl phosphate + CoA (R00921, EC 2.3.1.8). Catalysed by phosphate acetyltransferase: pta (MGAD_48040).
- Thiamin diphosphate + 2-Oxobutanoate => 2-(alpha-Hydroxypropyl)thiamine diphosphate. 2-Oxobutanoate + Thiamin diphosphate <=> 2-(alpha-Hydroxypropyl)thiamine diphosphate + CO2 (R10996, EC 1.2.4.4). Catalysed by 2-oxoisovalerate dehydrogenase E1 component subunit alpha: MGAD_57910; 2-oxoisovalerate dehydrogenase E1 component subunit beta: MGAD_57920; 2-oxoisovalerate dehydrogenase E1 component: MGAD_17340, bkdA (MGAD_50620).
- 2-(alpha-Hydroxypropyl)thiamine diphosphate + Enzyme N6-(lipoyl)lysine <=> Enzyme N6-(S-propyldihydrolipoyl)lysine + Thiamin diphosphate (R10997, EC 1.2.4.4). Catalysed by 2-oxoisovalerate dehydrogenase E1 component subunit alpha: MGAD_57910; 2-oxoisovalerate dehydrogenase E1 component subunit beta: MGAD_57920; 2-oxoisovalerate dehydrogenase E1 component: MGAD_17340, bkdA.
- Enzyme N6-(S-propyldihydrolipoyl)lysine => Enzyme N6-(dihydrolipoyl)lysine + Propanoyl-CoA. Propanoyl-CoA + Enzyme N6-(dihydrolipoyl)lysine <=> CoA + Enzyme N6-(S-propyldihydrolipoyl)lysine (R10998, EC 2.3.1.168). Catalysed by 2-oxoisovalerate dehydrogenase E2 component (dihydrolipoyl transacylase): MGAD_57930.
- Enzyme N6-(dihydrolipoyl)lysine => Enzyme N6-(lipoyl)lysine. Enzyme N6-(dihydrolipoyl)lysine + NAD+ <=> Enzyme N6-(lipoyl)lysine + NADH + H+ (R07618, EC 1.8.1.4). Catalysed by dihydrolipoyl dehydrogenase: lpdA (MGAD_48890).
- Propanoate <=> Propanoyl phosphate. ATP + Propanoate <=> ADP + Propanoyl phosphate (R01353, EC 2.7.2.1). Catalysed by acetate kinase: ackA (MGAD_48050).
- Propenoyl-CoA => Propanoyl-CoA. Propanoyl-CoA + NADP+ <=> Propenoyl-CoA + NADPH + H+ (R00919, EC 1.3.1.-). Catalysed by acrylyl-CoA reductase (NADPH): MGAD_23590.
- beta-Alanine <=> 3-Oxopropanoate. beta-Alanine + 2-Oxoglutarate <=> 3-Oxopropanoate + L-Glutamate (R00908, EC 2.6.1.19). Catalysed by 4-aminobutyrate aminotransferase / (S)-3-amino-2-methylpropionate transaminase / 5-aminovalerate transaminase: gabT (MGAD_13660).
- Acetyl-CoA => Malonyl-CoA. ATP + Acetyl-CoA + HCO3- <=> ADP + Orthophosphate + Malonyl-CoA (R00742, EC 6.4.1.2). Catalysed by acetyl-CoA carboxylase biotin carboxyl carrier protein: MGAD_24730; acetyl-CoA/propionyl-CoA/long-chain acyl-CoA carboxylase, biotin carboxylase, biotin carboxyl carrier protein: MGAD_25460; acetyl-CoA/propionyl-CoA carboxylase carboxyl transferase subunit: MGAD_02930.
- (S)-Methylmalonate semialdehyde => Propanoyl-CoA. (S)-Methylmalonate semialdehyde + CoA + NAD+ <=> Propanoyl-CoA + CO2 + NADH + H+ (R00935, EC 1.2.1.27). Catalysed by malonate-semialdehyde dehydrogenase (acetylating) / methylmalonate-semialdehyde dehydrogenase: mmsA_1, mmsA_2.
- Succinate <=> Succinyl-CoA. ATP + Succinate + CoA <=> ADP + Orthophosphate + Succinyl-CoA (R00405, EC 6.2.1.5). Catalysed by succinyl-CoA synthetase alpha subunit: sucD (MGAD_32910); succinyl-CoA synthetase beta subunit: sucC (MGAD_32920).

Compounds on the reference map, across all species
Acetyl-CoA; Succinate; Thiamin diphosphate; Malonyl-CoA; Succinyl-CoA; beta-Alanine; Propanoyl-CoA; 2-Oxobutanoate; Glycerone phosphate; Propanoate; (S)-Lactate; 3-Oxopropanoate; (S)-Lactaldehyde; Propanal; Acrylic acid; Methylglyoxal; Propane-1,2-diol; (S)-Methylmalonyl-CoA; Propynoate; Lactoyl-CoA; Propenoyl-CoA; 3-Hydroxypropanoate; (R)-Methylmalonyl-CoA; Methylmalonate; 2-Methylcitrate; beta-Alanyl-CoA; Propanoyl phosphate; (Z)-But-2-ene-1,2,3-tricarboxylate; (2S,3R)-3-Hydroxybutane-1,2,3-tricarboxylate; Hydroxyacetone; 3-Hydroxypropionyl-CoA; Propane-1-ol; Propionyladenylate; 2-Hydroxybutanoic acid; 3-Oxopropionyl-CoA; (S)-Methylmalonate semialdehyde; Enzyme N6-(lipoyl)lysine; Enzyme N6-(dihydrolipoyl)lysine; 2-(alpha-Hydroxypropyl)thiamine diphosphate; Enzyme N6-(S-propyldihydrolipoyl)lysine; 2-Methyl-trans-aconitate

Modules complete in this genome
- Propanoyl-CoA metabolism, propanoyl-CoA => succinyl-CoA (M00741)

Related pathways
- Glycolysis / Gluconeogenesis; Citrate cycle (TCA cycle); Glycine, serine and threonine metabolism; Cysteine and methionine metabolism; Valine, leucine and isoleucine degradation; beta-Alanine metabolism; Pyruvate metabolism; C5-Branched dibasic acid metabolism; Pantothenate and CoA biosynthesis
